Pathway: Inositol phosphate metabolism - Entamoeba invadens
KEGG pathway eiv00562
Organism: Entamoeba invadens (Eukaryotes > Protists > Amoebozoa > Entamoeba)
Derived from the reference map by orthology, which does not show that the pathway is active here.
Class: Metabolism > Carbohydrate metabolism

## Inositol phosphate metabolism, PI=> PIP2 => Ins(1,4,5)P3 => Ins(1,3,4,5)P4 (module M00130, partly present)
1. 1-Phosphatidyl-D-myo-inositol => 1-Phosphatidyl-1D-myo-inositol 4-phosphate. ATP + 1-Phosphatidyl-D-myo-inositol <=> ADP + 1-Phosphatidyl-1D-myo-inositol 4-phosphate (R03361, EC 2.7.1.67). Catalysed by phosphatidylinositol 4-kinase A: EIN_224370.
2. 1-Phosphatidyl-1D-myo-inositol 4-phosphate => 1-Phosphatidyl-D-myo-inositol 4,5-bisphosphate. ATP + 1-Phosphatidyl-1D-myo-inositol 4-phosphate <=> ADP + 1-Phosphatidyl-D-myo-inositol 4,5-bisphosphate (R03469, EC 2.7.1.68). Catalysed by 1-phosphatidylinositol-4-phosphate 5-kinase: EIN_309770, EIN_310110, EIN_488360.
3. 1-Phosphatidyl-D-myo-inositol 4,5-bisphosphate => D-myo-Inositol 1,4,5-trisphosphate. Reaction R03435. No gene is listed for this step.
4. D-myo-Inositol 1,4,5-trisphosphate => 1D-myo-Inositol 1,3,4,5-tetrakisphosphate. Reaction R03433. No gene is listed for this step.

## Inositol phosphate metabolism, Ins(1,3,4)P3 => phytate (module M00132, partly present)
1. 1D-myo-Inositol 1,3,4-trisphosphate => 1D-myo-Inositol 1,3,4,6-tetrakisphosphate. ATP + 1D-myo-Inositol 1,3,4-trisphosphate <=> ADP + 1D-myo-Inositol 1,3,4,6-tetrakisphosphate (R03429, EC 2.7.1.159). Catalysed by inositol-1,3,4-trisphosphate 5/6-kinase / inositol-tetrakisphosphate 1-kinase: EIN_046820.
2. 1D-myo-Inositol 1,3,4,6-tetrakisphosphate => 1D-myo-Inositol 1,3,4,5,6-pentakisphosphate. ATP + 1D-myo-Inositol 1,3,4,6-tetrakisphosphate <=> ADP + 1D-myo-Inositol 1,3,4,5,6-pentakisphosphate (R03478, EC 2.7.1.140). Catalysed by inositol-polyphosphate multikinase: EIN_281880, EIN_327430.
3. 1D-myo-Inositol 1,3,4,5,6-pentakisphosphate => Phytic acid. Reaction R05202. No gene is listed for this step.

## Further reactions
* 1D-myo-Inositol 3-phosphate => myo-Inositol. 1D-myo-Inositol 3-phosphate + H2O <=> myo-Inositol + Orthophosphate (R01187, EC 3.1.3.25). Catalysed by myo-inositol-1(or 4)-monophosphatase: EIN_222910.
* Inositol 1-phosphate => myo-Inositol. Inositol 1-phosphate + H2O <=> myo-Inositol + Orthophosphate (R01185, EC 3.1.3.25). Catalysed by myo-inositol-1(or 4)-monophosphatase: EIN_222910.
* Glycerone phosphate => D-Glyceraldehyde 3-phosphate. D-Glyceraldehyde 3-phosphate <=> Glycerone phosphate (R01015, EC 5.3.1.1). Catalysed by triosephosphate isomerase (TIM): EIN_129190.
* myo-Inositol => 1-Phosphatidyl-D-myo-inositol. CDP-diacylglycerol + myo-Inositol <=> CMP + 1-Phosphatidyl-D-myo-inositol (R01802, EC 2.7.8.11). Catalysed by CDP-diacylglycerol--inositol 3-phosphatidyltransferase: EIN_230090.
* 1-Phosphatidyl-D-myo-inositol => 1-Phosphatidyl-1D-myo-inositol 3-phosphate. ATP + 1-Phosphatidyl-D-myo-inositol <=> ADP + 1-Phosphatidyl-1D-myo-inositol 3-phosphate (R03362, EC 2.7.1.137). Catalysed by phosphatidylinositol 3-kinase: EIN_065210.
* 1-Phosphatidyl-1D-myo-inositol 3-phosphate => 1-Phosphatidyl-D-myo-inositol. 1-Phosphatidyl-1D-myo-inositol 3-phosphate + H2O <=> 1-Phosphatidyl-D-myo-inositol + Orthophosphate (R03363, EC 3.1.3.64, 3.1.3.67). Catalysed by myotubularin: EIN_081970; phosphatidylinositol-3,4,5-trisphosphate 3-phosphatase and dual-specificity protein phosphatase PTEN: EIN_055950, EIN_097910, EIN_152750, EIN_373860, EIN_381740, EIN_390850.
* Phosphatidylinositol-3,4,5-trisphosphate => 1-Phosphatidyl-D-myo-inositol 4,5-bisphosphate. Phosphatidylinositol-3,4,5-trisphosphate + H2O <=> 1-Phosphatidyl-D-myo-inositol 4,5-bisphosphate + Orthophosphate (R04513, EC 3.1.3.67). Catalysed by phosphatidylinositol-3,4,5-trisphosphate 3-phosphatase and dual-specificity protein phosphatase PTEN: EIN_055950, EIN_097910, EIN_152750, EIN_373860, EIN_381740, EIN_390850.
* 1-Phosphatidyl-D-myo-inositol 4,5-bisphosphate => 1-Phosphatidyl-1D-myo-inositol 4-phosphate. 1-Phosphatidyl-D-myo-inositol 4,5-bisphosphate + H2O <=> 1-Phosphatidyl-1D-myo-inositol 4-phosphate + Orthophosphate (R04404, EC 3.1.3.36). Catalysed by inositol polyphosphate 5-phosphatase INPP5B/F: EIN_032610, EIN_185060, EIN_251770, EIN_254540, EIN_368140, EIN_411010.
* 1-Phosphatidyl-1D-myo-inositol 3,5-bisphosphate => 1-Phosphatidyl-1D-myo-inositol 5-phosphate. 1-Phosphatidyl-1D-myo-inositol 3,5-bisphosphate + H2O <=> 1-Phosphatidyl-1D-myo-inositol 5-phosphate + Orthophosphate (R10928, EC 3.1.3.95). Catalysed by myotubularin: EIN_081970; myotubularin-related protein 1/2: EIN_054860, EIN_065260, EIN_129490, EIN_162560, EIN_314600, EIN_453940, EIN_525580; myotubularin-related protein 6/7/8: EIN_398190.
* 1-Phosphatidyl-D-myo-inositol 4,5-bisphosphate => Phosphatidylinositol-3,4,5-trisphosphate. ATP + 1-Phosphatidyl-D-myo-inositol 4,5-bisphosphate <=> ADP + Phosphatidylinositol-3,4,5-trisphosphate (R04545, EC 2.7.1.153). Catalysed by phosphatidylinositol-4,5-bisphosphate 3-kinase catalytic subunit alpha/beta/delta: EIN_082310, EIN_133870, EIN_151380, EIN_229690, EIN_249470.
* Phosphatidylinositol-3,4,5-trisphosphate => 1-Phosphatidyl-1D-myo-inositol 3,4-bisphosphate. Phosphatidylinositol-3,4,5-trisphosphate + H2O <=> 1-Phosphatidyl-1D-myo-inositol 3,4-bisphosphate + Orthophosphate (R09827, EC 3.1.3.36). Catalysed by inositol polyphosphate 5-phosphatase INPP5B/F: EIN_032610, EIN_185060, EIN_251770, EIN_254540, EIN_368140, EIN_411010.
* 1-Phosphatidyl-1D-myo-inositol 4-phosphate => 1-Phosphatidyl-D-myo-inositol. 1-Phosphatidyl-1D-myo-inositol 4-phosphate + H2O <=> 1-Phosphatidyl-D-myo-inositol + Orthophosphate (R11680, EC 3.1.3.-). Catalysed by phosphatidylinositol 4-phosphatase: EIN_141380, EIN_281960, EIN_424970.
* myo-Inositol 4-phosphate => myo-Inositol. myo-Inositol 4-phosphate + H2O <=> myo-Inositol + Orthophosphate (R01186, EC 3.1.3.25). Catalysed by myo-inositol-1(or 4)-monophosphatase: EIN_222910.
* D-myo-Inositol 1,4,5-trisphosphate => 1D-myo-Inositol 1,4,5,6-tetrakisphosphate. ATP + D-myo-Inositol 1,4,5-trisphosphate <=> ADP + 1D-myo-Inositol 1,4,5,6-tetrakisphosphate (R05800, EC 2.7.1.151). Catalysed by inositol-polyphosphate multikinase: EIN_281880, EIN_327430.
* 1D-myo-Inositol 1,4,5,6-tetrakisphosphate => 1D-myo-Inositol 1,3,4,5,6-pentakisphosphate. ATP + 1D-myo-Inositol 1,4,5,6-tetrakisphosphate <=> ADP + 1D-myo-Inositol 1,3,4,5,6-pentakisphosphate (R05801, EC 2.7.1.151). Catalysed by inositol-polyphosphate multikinase: EIN_281880, EIN_327430.
* 1D-myo-Inositol 1,3,4,5-tetrakisphosphate => D-myo-Inositol 1,4,5-trisphosphate. 1D-myo-Inositol 1,3,4,5-tetrakisphosphate + H2O <=> D-myo-Inositol 1,4,5-trisphosphate + Orthophosphate (R03434, EC 3.1.3.62). Catalysed by multiple inositol-polyphosphate phosphatase / 2,3-bisphosphoglycerate 3-phosphatase: EIN_095610.
* 1D-myo-Inositol 1,3,4-trisphosphate => 1D-myo-Inositol 1,3,4,5-tetrakisphosphate. ATP + 1D-myo-Inositol 1,3,4-trisphosphate <=> ADP + 1D-myo-Inositol 1,3,4,5-tetrakisphosphate (R03428, EC 2.7.1.159). Catalysed by inositol-1,3,4-trisphosphate 5/6-kinase / inositol-tetrakisphosphate 1-kinase: EIN_046820.
* 1-Diphosinositol pentakisphosphate => 1D-myo-Inositol 1,5-bis(diphosphate) 2,3,4,6-tetrakisphosphate. ATP + 1-Diphosinositol pentakisphosphate <=> ADP + 1D-myo-Inositol 1,5-bis(diphosphate) 2,3,4,6-tetrakisphosphate (R10548, EC 2.7.4.21). Catalysed by inositol-hexakisphosphate 5-kinase: EIN_163080, EIN_247460.
* Phytic acid => 5-PP-InsP5. ATP + Phytic acid <=> ADP + 5-PP-InsP5 (R09087, EC 2.7.4.21). Catalysed by inositol-hexakisphosphate 5-kinase: EIN_163080, EIN_247460.
* D-myo-Inositol 1,3-bisphosphate => Inositol 1-phosphate. D-myo-Inositol 1,3-bisphosphate + H2O <=> Inositol 1-phosphate + Orthophosphate (R03330, EC 3.1.3.64). Catalysed by myotubularin: EIN_081970.
* 1D-myo-Inositol 3,4,5,6-tetrakisphosphate <=> 1D-myo-Inositol 1,3,4,5,6-pentakisphosphate. ATP + 1D-myo-Inositol 3,4,5,6-tetrakisphosphate <=> ADP + 1D-myo-Inositol 1,3,4,5,6-pentakisphosphate (R03479, EC 2.7.1.134). Catalysed by inositol-1,3,4-trisphosphate 5/6-kinase / inositol-tetrakisphosphate 1-kinase: EIN_046820.
* D-Glucose 6-phosphate <=> 1D-myo-Inositol 3-phosphate (R07324, EC 5.5.1.4). Catalysed by myo-inositol-1-phosphate synthase: EIN_312850, EIN_497860.
